Organism: Avicennia marina
Source: MapMan bin assignment (PLAZA 5.0)

Genes assigned to this bin (2):
- MSTRG.17176
- MSTRG.4899

MapMan bin: Amino acid metabolism > biosynthesis > shikimate family > shikimate pathway > 5-enolpyruvyl-shikimate 3-phosphate (EPSP) synthase
Identifier: 4.1.5.1.5
Parent bin: Amino acid metabolism > biosynthesis > shikimate family > shikimate pathway
